Organism: Cognatishimia activa. Proteins placed by automatic annotation (unreviewed entries).

Other members. Genes: pucL (TA5114_01559, A0A0P1IQM8)

Pathway: urate degradation (purine metabolism) in Cognatishimia activa.
